Organism: Quercus lobata
Source: MapMan bin assignment (PLAZA 5.0)

Photophosphorylation (244):
ABA1, ATPC1, ATPD, CCB1, CCB3, CCB4, CEST, CPN60A, CRR1, CRR42, CRR6, CYP38, CYTC6A, FD1, FDC1, FDC2, FTSH6, HCF101, HCF106, HCF164, HCF173, HCF208, HCF243, HCF244, LHCA1,
LHCA3, LHCA4, LHCA5, LHCA6, LHCB3, LHCB4.1, LHCB5, LHCB6, LOC115950593, LOC115950602, LOC115950840, LOC115950966, LOC115951000, LOC115954095, LOC115954184, LOC115955192, LOC115955462, LOC115955668, LOC115956044, LOC115956052, LOC115957290, LOC115957291, LOC115957598, LOC115957627, LOC115957629,
LOC115957806, LOC115958063, LOC115958413, LOC115958438, LOC115958469, LOC115958612, LOC115959812, LOC115960509, LOC115960893, LOC115960945, LOC115962294, LOC115962552, LOC115962737, LOC115962892, LOC115963986, LOC115965305, LOC115967413, LOC115968452, LOC115968535, LOC115968546, LOC115968746, LOC115972166, LOC115972799, LOC115974502, LOC115974728,
LOC115975346, LOC115975517, LOC115975524, LOC115975825, LOC115976253, LOC115976360, LOC115976537, LOC115977079, LOC115977998, LOC115978135, LOC115978307, LOC115978713, LOC115979178, LOC115979182, LOC115979331, LOC115979443, LOC115979449, LOC115980102, LOC115981613, LOC115981834, LOC115981978, LOC115983188, LOC115983810, LOC115984217, LOC115986353,
LOC115987090, LOC115987096, LOC115987298, LOC115987488, LOC115988611, LOC115988730, LOC115988731, LOC115988732, LOC115991910, LOC115992145, LOC115992542, LOC115992570, LOC115993852, LOC115993903, LOC115994479, LOC115994932, LOC115995416, LPA1, LPA2, LQY1, LTO1, NDHL, NDHM, NDHN, NDHU,
PAM68, PBCP, PDE149, PDE329, PDE334, PETC, PETE1, PGR5, PNSB1, PNSB2, PNSB4, PNSB5, PNSL1, PNSL2, PNSL4, PPD1, PPL1, PQL3, PSAE-1, PSAF, PSAG, PSAH2, PSAK, PSAN, PSB27,
PSB29, PSBP-1, PSBR, PSBW, PSBX, PSBY, PSI-P, QL01p010258, QL01p011787, QL01p017764, QL01p048658, QL02p008304, QL02p030348, QL02p034075, QL02p049515, QL02p057613, QL02p067580, QL02p085115, QL03p008204, QL03p024106, QL03p033908, QL03p045967, QL03p049659, QL03p052675, QL04p056704,
QL04p063552, QL05p004576, QL05p004660, QL05p035856, QL06p000921, QL06p002031, QL06p002576, QL06p002599, QL07p005912, QL07p019728, QL07p024952, QL07p030115, QL07p030897, QL07p047674, QL07p047677, QL08p009880, QL08p012107, QL08p013286, QL08p013784, QL08p017936, QL08p028572, QL08p060183, QL08p060543, QL08p062509, QL09p003724,
QL09p003744, QL09p027352, QL09p034583, QL09p041558, QL10p008901, QL10p052769, QL11p006989, QL11p007002, QL11p016582, QL11p035638, QL11p041571, QL11p045593, QL11p045598, QL11p054687, QL12p034359, QL93p0141_0008, QL93p0141_0017, QL93p0270_0001, QL93p0270_0002, QL93p0270_0013, QL93p0270_0018, QL93p0311_0003, QL93p0311_0012, QL93p0311_0014, QL93p0311_0023,
QL93p0837_0003, QL93p0999_0001, QL93p1043_0001, QL93p1043_0008, QL93p1043_0014, QL93p1043_0018, QL93p1098_0003, QL93p1118_0002, QL93p2019_0006, SCO2, SEP1, SEP2, STN7, STN8, TAP38, TIC62, TLP18.3, VAR1, ZKT

Calvin cycle (47):
CPN60A, EMB3119, GAPB, LOC115952862, LOC115953076, LOC115953684, LOC115953753, LOC115955210, LOC115955389, LOC115957569, LOC115958078, LOC115960902, LOC115962089, LOC115963626, LOC115965525, LOC115968546, LOC115968746, LOC115974962, LOC115975822, LOC115976310, LOC115978307, LOC115979961, LOC115981978, LOC115981991, LOC115982337,
LOC115986530, LSMT-L, MRL1, PDE345, PRK, QL01p029261, QL01p036796, QL01p042164, QL03p032436, QL04p026246, QL05p072067, QL07p024952, QL08p009880, QL08p055320, QL11p001962, QL11p001997, QL11p046373, QL93p0311_0021, QL93p0403_0058, RBCX2, RPE, TIM

Photorespiration (40):
- AGT (alanine:glyoxylate aminotransferase)
- AOAT2 (alanine-2-oxoglutarate aminotransferase 2)
- GLDP2 (glycine decarboxylase P-protein 2)
- LOC115954769 (glyoxylate/hydroxypyruvate reductase HPR3-like)
- LOC115958439 (glyoxylate/hydroxypyruvate reductase HPR3-like)
- LOC115958513 (glyoxylate/hydroxypyruvate reductase HPR3-like)
- LOC115969912 (glyoxylate/hydroxypyruvate reductase HPR3-like)
- LOC115971481 (serine hydroxymethyltransferase, mitochondrial-like)
- LOC115972570 (glyoxylate/hydroxypyruvate reductase HPR3-like)
- LOC115976122 (glycine dehydrogenase (decarboxylating), mitochondrial-like)
- LOC115977495 (serine hydroxymethyltransferase 7-like)
- LOC115977525 (aminomethyltransferase, mitochondrial-like)
- LOC115986465 (peroxisomal (S)-2-hydroxy-acid oxidase)
- LOC115991847 (peroxisomal (S)-2-hydroxy-acid oxidase-like)
- LOC115992035 (aminomethyltransferase, mitochondrial)
- LOC115992373 (glyoxylate/hydroxypyruvate reductase HPR3-like)
- LOC115992938 (hydroxyphenylpyruvate reductase-like)
- LOC115994277 (serine hydroxymethyltransferase, mitochondrial)
- LOC115994463 (serine hydroxymethyltransferase 4)
- MTLPD1 (mitochondrial lipoamide dehydrogenase 1)
- PGLP2 (2-phosphoglycolate phosphatase 2)
- QL01p050972
- QL04p061596
- QL05p021804
- QL05p021809
- QL05p025085
- QL05p025470
- QL06p037307
- QL08p051316
- QL08p051344
- QL11p016596
- QL11p016627
- QL11p016768
- QL11p017166
- QL12p000342
- QL12p006296
- QL12p006422
- QL93p0336_0072
- SHM3 (serine hydroxymethyltransferase 3)
- SHM7 (serine hydroxymethyltransferase 7)

CAM/C4 (14):
C-NAD-MDH1, LOC115957493, LOC115995170, PPC3, PPC4, QL03p031608, QL04p020375, QL04p035380, QL04p035387, QL04p035524, QL04p035537, QL04p035545, QL04p035554, QL09p031195

Carbon dioxide-bicarbonate interconversion (20):
ACA1, LOC115951408, LOC115953444, LOC115953772, LOC115953782, LOC115953939, LOC115954034, LOC115962787, LOC115968132, LOC115969069, LOC115982582, LOC115987058, LOC115987143, LOC115987216, QL02p076329, QL07p003840, QL07p003866, QL07p042420, QL07p042467, QL09p017612

MapMan bin: Photosynthesis
Identifier: 1
Child terms with annotated genes: Photosynthesis > photophosphorylation (244); Photosynthesis > calvin cycle (47); Photosynthesis > photorespiration (40); Photosynthesis > CAM/C4 photosynthesis (14); Photosynthesis > carbon dioxide-bicarbonate interconversion (20)
